# Biosynthesis of unsaturated fatty acids - Aggregatimonas sangjinii
KEGG pathway asag01040
Organism: Aggregatimonas sangjinii (Prokaryotes > Bacteria > Bacteroidota > Aggregatimonas)
Projected from a reference pathway through KEGG orthologs, so not all of it need apply to this organism.
Class: Metabolism > Lipid metabolism

Reactions
- (6Z,9Z,12Z,15Z,18Z,21Z)-Tetracosahexaenoyl-CoA => (2E,6Z,9Z,12Z,15Z,18Z,21Z)-Tetracosaheptaenoyl-CoA. (6Z,9Z,12Z,15Z,18Z,21Z)-Tetracosahexaenoyl-CoA + Oxygen <=> (2E,6Z,9Z,12Z,15Z,18Z,21Z)-Tetracosaheptaenoyl-CoA + Hydrogen peroxide (R07934, EC 1.3.3.6). Catalysed by acyl-CoA oxidase: FGM00_14285.
- (6Z,9Z,12Z,15Z,18Z)-Tetracosapentaenoyl-CoA => (2E,6Z,9Z,12Z,15Z,18Z)-Tetracosahexaenoyl-CoA. (6Z,9Z,12Z,15Z,18Z)-Tetracosapentaenoyl-CoA + Oxygen <=> (2E,6Z,9Z,12Z,15Z,18Z)-Tetracosahexaenoyl-CoA + Hydrogen peroxide (R07950, EC 1.3.3.6). Catalysed by acyl-CoA oxidase: FGM00_14285.
- Palmitoyl-CoA => Hexadecanoic acid. Palmitoyl-CoA + H2O <=> CoA + Hexadecanoic acid (R01274, EC 3.1.2.2, 3.1.2.20, 3.1.2.-). Catalysed by acyl-CoA thioesterase I: FGM00_11710; acyl-CoA thioesterase II: FGM00_05505.
- Octadecanoyl-[acyl-carrier protein] => Oleoyl-[acyl-carrier protein]. Octadecanoyl-[acyl-carrier protein] + 2 Reduced ferredoxin + Oxygen + 2 H+ <=> Oleoyl-[acyl-carrier protein] + 2 Oxidized ferredoxin + 2 H2O (R03370, EC 1.14.19.2). Catalysed by acyl-[acyl-carrier protein] desaturase: FGM00_18890.
